Organism: Arabidopsis thaliana
Source: MapMan bin assignment (Mercator4 X4, Ensembl Plants 39)

Genes assigned to this bin (2):
- AT1G19550 (Glutathione S-transferase family protein)
- DHAR1 (dehydroascorbate reductase)

MapMan bin: Redox homeostasis > hydrogen peroxide removal > ascorbate-glutathione cycle > dehydroascorbate reductase (DHAR)
Identifier: 10.4.1.3
Parent bin: Redox homeostasis > hydrogen peroxide removal > ascorbate-glutathione cycle
